CDP-diacylglycerol degradation in Caballeronia novacaledonica

Class: Phospholipid metabolism. Proteins placed by automatic annotation (unreviewed entries).

Sub-pathway: phosphatidate from CDP-diacylglycerol
Step 1 of 1: CDP-diacylglycerol diphosphatase (EC 3.6.1.26). Genes: cdh (NOV72_00254, A0A2U3HYT2)
  a CDP-1,2-diacyl-sn-glycerol + H2O = a 1,2-diacyl-sn-glycero-3-phosphate + CMP + 2 H(+) [RHEA:15221]
